Amino acid metabolism > glutamate group amino acid biosynthesis > glutamate-derived amino acids > ornithine > N2-acetylornithine:glutamate acetyltransferase
Glycine max, MapMan bin assignment (MapMan store resource 533)

Identifier: 4.1.1.1.5
Parent bin: Amino acid metabolism > glutamate group amino acid biosynthesis > glutamate-derived amino acids > ornithine

Genes assigned to this bin (2):
- LOC100809669 (arginine biosynthesis bifunctional protein ArgJ, chloroplastic)
- LOC100809547 (arginine biosynthesis bifunctional protein ArgJ, chloroplastic)
